Target: A6JUD4
Organism: Rattus norvegicus (translated from human by orthology)
Evidence: text mining, prediction, high-throughput screens or automatic expansion of pathway diagrams; not curated as such by hand
Identifier: A6JUD4

Text-mined or predicted regulation:
Transcription factors without a cited paper, each regulates transcription of A6JUD4: A6HJD2, A6JMJ5, Gtf2b, Setdb1, Taf1, Tbp, Yy1 [ENCODE-proximal]; E2f4, Foxp1, Tfap2c, Zfp263 [PAZAR, DoRothEA confidence D]; Ets1 [ENCODE-proximal, PAZAR, DoRothEA confidence D]; Foxa1 [JASPAR, PAZAR, DoRothEA confidence C]; Myc [RegNetwork, TRED, DoRothEA confidence D]